L-cysteine biosynthesis in Myripristis murdjan

Class: Amino-acid biosynthesis. Proteins placed by automatic annotation (unreviewed entries).

Sub-pathway: L-cysteine from L-homocysteine and L-serine
Step 1 of 2: cystathionine beta-synthase (EC 4.2.1.22). Genes: cbsa (A0A667WS46), cbsb (A0A667XMY4)
  L-homocysteine + L-serine = L,L-cystathionine + H2O [RHEA:10112]
Step 2 of 2: cystathionine gamma-lyase (EC 4.4.1.1); homocysteine desulfhydrase (EC 4.4.1.2). Genes: cth (A0A668AE39)
  L,L-cystathionine + H2O = 2-oxobutanoate + L-cysteine + NH4(+) [RHEA:14005]
  L-homocysteine + H2O = 2-oxobutanoate + hydrogen sulfide + NH4(+) + H(+) [RHEA:14501]
  L-cysteine + H2O = hydrogen sulfide + pyruvate + NH4(+) + H(+) [RHEA:24931]
  L-homoserine = 2-oxobutanoate + NH4(+) [RHEA:24923]
  L-selenocystathionine + H2O = L-selenocysteine + 2-oxobutanoate + NH4(+) [RHEA:31151]
Step 2 of 2: cystathionine gamma-lyase (EC 4.4.1.1); homocysteine desulfhydrase (EC 4.4.1.2). Genes: cth (A0A668AE25)
  L,L-cystathionine + H2O = 2-oxobutanoate + L-cysteine + NH4(+) [RHEA:14005]
  L-homoserine = 2-oxobutanoate + NH4(+) [RHEA:24923]
  L-homocysteine + H2O = 2-oxobutanoate + hydrogen sulfide + NH4(+) + H(+) [RHEA:14501]
  L-cysteine + H2O = hydrogen sulfide + pyruvate + NH4(+) + H(+) [RHEA:24931]
  L-selenocystathionine + H2O = L-selenocysteine + 2-oxobutanoate + NH4(+) [RHEA:31151]
Step 2 of 2: cystathionine gamma-lyase (EC 4.4.1.1); homocysteine desulfhydrase (EC 4.4.1.2). Genes: cth (A0A668A3J9)
  L,L-cystathionine + H2O = 2-oxobutanoate + L-cysteine + NH4(+) [RHEA:14005]
  L-homoserine = 2-oxobutanoate + NH4(+) [RHEA:24923]
  L-cysteine + H2O = hydrogen sulfide + pyruvate + NH4(+) + H(+) [RHEA:24931]
  L-homocysteine + H2O = 2-oxobutanoate + hydrogen sulfide + NH4(+) + H(+) [RHEA:14501]
  L-selenocystathionine + H2O = L-selenocysteine + 2-oxobutanoate + NH4(+) [RHEA:31151]
Step 2 of 2: cystathionine gamma-lyase (EC 4.4.1.1); homocysteine desulfhydrase (EC 4.4.1.2). Genes: cth (A0A668AN45)
  L,L-cystathionine + H2O = 2-oxobutanoate + L-cysteine + NH4(+) [RHEA:14005]
  L-cysteine + H2O = hydrogen sulfide + pyruvate + NH4(+) + H(+) [RHEA:24931]
  L-homocysteine + H2O = 2-oxobutanoate + hydrogen sulfide + NH4(+) + H(+) [RHEA:14501]
  L-homoserine = 2-oxobutanoate + NH4(+) [RHEA:24923]
  L-selenocystathionine + H2O = L-selenocysteine + 2-oxobutanoate + NH4(+) [RHEA:31151]
Step 2 of 2: cystathionine gamma-lyase (EC 4.4.1.1); homocysteine desulfhydrase (EC 4.4.1.2). Genes: cth (A0A668A7U6)
  L,L-cystathionine + H2O = 2-oxobutanoate + L-cysteine + NH4(+) [RHEA:14005]
  L-cysteine + H2O = hydrogen sulfide + pyruvate + NH4(+) + H(+) [RHEA:24931]
  L-homoserine = 2-oxobutanoate + NH4(+) [RHEA:24923]
  L-homocysteine + H2O = 2-oxobutanoate + hydrogen sulfide + NH4(+) + H(+) [RHEA:14501]
  L-selenocystathionine + H2O = L-selenocysteine + 2-oxobutanoate + NH4(+) [RHEA:31151]

Not placed at a step:
Other members. Genes: cth (A0A668A3M2)
